Pde2a
Organism: Mus musculus (translated from human by orthology)
Identifier: F7D3W5

Regulation collected from pathway and interaction resources:
Signalling regulators without a cited paper, each activates (majority of sources) or inhibits Pde2a: Nos3 [Cui2007, Wang]
Binding partners, no direction known: Aip [IntAct, Lit-BM-17; PMID 17329248]; Pde2a [DIP, HINT, HPRD, IntAct, Lit-BM-17; PMID 19828435, 23582272, 23899287, 25221665, 28165743, 28574706, 28759228, 28796496, 29093293, 29113762, 30070482, 30128073, 33105987, 12271124]